MapMan bin: Protein translocation > chloroplast > inner envelope TIC translocation system > TIC-20 complex > component Tic100
Species: Utricularia gibba
Database: MapMan bin assignment (PLAZA 5.0)
Identifier: 23.1.3.1.3
Parent bin: Protein translocation > chloroplast > inner envelope TIC translocation system > TIC-20 complex

Genes assigned to this bin (1):
- unitig_747.g21960
